Pathway: Homologous recombination - Bombus affinis (rusty patched bumble bee)
KEGG pathway baff03440
Organism: Bombus affinis (rusty patched bumble bee) (Eukaryotes > Animals > Insects > Hymenoptera)
The steps and any description are KEGG's general ones. This genome's genes are matched to them by orthology.
Class: Genetic Information Processing > Replication and repair

Homologous recombination (HR) is essential for the accurate repair of DNA double-strand breaks (DSBs), potentially lethal lesions. HR takes place in the late S-G2 phase of the cell cycle and involves the generation of a single-stranded region of DNA, followed by strand invasion, formation of a Holliday junction, DNA synthesis using the intact strand as a template, branch migration and resolution. It is investigated that RecA/Rad51 family proteins play a central role. The breast cancer susceptibility protein Brca2 and the RecQ helicase BLM (Bloom syndrome mutated) are tumor suppressors that maintain genome integrity, at least in part, through HR.

## Interactions and regulation (reference wiring, genes placed by orthology)
Key: -> activation, -| inhibition, => induced expression, =| repressed expression, --- binding, -+- dissociation, ..> indirect effect, -/- lost interaction, ... state change.
tefu phosphorylates 126920506 [BRCA1]
126920506 [BRCA1] --- 126924837 [BRIP1]; 126917744 [BARD1]
126920506 [BRCA1] is linked to 126917518 [BRCA2] and Sem1 (relation type not given)
126924837 [BRIP1] --- mus101/126926028 [TOPBP1]
126917518 [BRCA2] --- Sem1
rad50 --- mre11
rad50 is linked to nbs (relation type not given)
126914564 [BABAM] --- 126914474 [BRE]; 126916978 [BRCC3]

## Genes
mtSSB (126926007): single-stranded DNA-binding protein, mitochondrial [K03111]
rad50 (126920627): DNA repair protein RAD50 [K10866; EC 3.6.-.-]
mre11 (126914581): double-strand break repair protein MRE11 [K10865]
nbs (126919667): uncharacterized protein LOC126919667 [K10867]
tefu (126924088): serine-protein kinase ATM isoform X1 [K04728; EC 2.7.11.1]
126920506: breast cancer type 1 susceptibility protein-like isoform X1 [K10605; EC 2.3.2.27]
126917744: BRCA1-associated RING domain protein 1-like isoform X1 [K10683]
126924837: Fanconi anemia group J protein homolog isoform X1 [K15362; EC 5.6.2.3]
mus101 (126915947): DNA topoisomerase 2-binding protein 1-like [K10728]
126926028: DNA topoisomerase 2-binding protein 1-like isoform X1 [K10728]
126914564: BRISC and BRCA1-A complex member 1-like [K20776]
126914474: BRISC and BRCA1-A complex member 2-like [K12173]
126916978: lys-63-specific deubiquitinase BRCC36-like [K11864; EC 3.4.19.-]
126917518: breast cancer type 2 susceptibility protein-like isoform X1 [K08775]
Sem1 (126916358): 26S proteasome complex subunit SEM1 [K10881]
RpA-70 (126922229): replication protein A 70 kDa DNA-binding subunit isoform X1 [K07466]
126920598: replication protein A 32 kDa subunit-like isoform X1 [K10739]
126920750: replication protein A 32 kDa subunit-like [K10739]
126917639: uncharacterized protein LOC126917639 [K10740]
126921922: DNA repair protein RAD51 homolog A-like [K04482]
Rad51D (126916009): DNA repair protein RAD51 homolog 4 isoform X1 [K10871]
Xrcc2 (126916414): DNA repair protein XRCC2-like [K10879]
126928696: DNA repair protein XRCC3-like isoform X1 [K10880]
okr (126923797): DNA repair and recombination protein RAD54-like isoform X1 [K10875; EC 5.6.2.-]
126928673: DNA repair and recombination protein RAD54B-like [K10877; EC 5.6.2.-]
DNApol-delta (126915263): DNA polymerase delta catalytic subunit isoform X1 [K02327; EC 2.7.7.7]
126914015: DNA polymerase delta subunit 2-like isoform X1 [K02328]
126916690: DNA polymerase delta subunit 2-like [K02328]
126916868: DNA polymerase delta subunit 3-like [K03504]
Blm (126915057): recQ-like DNA helicase Blm isoform X1 [K10901; EC 5.6.2.4]
Top3beta (126920839): DNA topoisomerase 3-beta-1 isoform X1 [K03165; EC 5.6.2.1]
Top3alpha (126923103): DNA topoisomerase 3-alpha-like isoform X1 [K03165; EC 5.6.2.1]
mus81 (126917564): crossover junction endonuclease MUS81 isoform X1 [K08991; EC 3.1.22.-]
mms4 (126924177): crossover junction endonuclease EME1 isoform X1 [K10882; EC 3.1.22.-]
